Ribosome biogenesis in eukaryotes - Duffyella gerundensis
KEGG pathway ege03008
Organism: Duffyella gerundensis (Prokaryotes > Bacteria > Enterobacteria > Duffyella)
The steps and any description are KEGG's general ones. This genome's genes are matched to them by orthology.
Class: Genetic Information Processing > Translation

Ribosomes are the cellular factories responsible for making proteins. In eukaryotes, ribosome biogenesis involves the production and correct assembly of four rRNAs and about 80 ribosomal proteins. It requires hundreds of factors not present in the mature particle. In the absence of these proteins, ribosome biogenesis is stalled and cell growth is terminated even under optimal growth conditions. The primary pre-rRNA transcript is assembled into the 90S pre-ribosome, which contains both 40S and 60S assembly factors. Within this complex, the pre-rRNA is cleaved. pre-60S ribosomes are subjected to several sequential processing steps in the nucleoplasm involving numerous assembly intermediates before it is exported to the cytoplasm and matured into the 60S ribosomal subunit. The pre-40S ribosome is matured to the small ribosomal subunit in the cytoplasm by cleavage.

## Genes
* rnc (EM595_2710): RNase III, ds RNA [K03685; EC 3.1.26.3]
* yjeR (EM595_3107): oligoribonuclease [K13288; EC 3.1.-.-]
* EM595_2731: kinase [K07178; EC 2.7.11.1]
